Organism: Antarcticibacterium flavum JB01H24, genome GCF_006159205.1 (Bacteroidota); 9 of 10 orthologous groups of one pathway present.

- PyrB, Asparta (COG0540; Hte carbamoyltransferase, catalytic subunit): FHG64_RS02125 (WP_139064863.1, 309 aa)
- AllB, Dihydroorotase (COG0044; EC 3.5.2.3): FHG64_RS11260 (WP_139066496.1, 448 aa), FHG64_RS18825 (WP_139067826.1, 419 aa)
  (S)-dihydroorotate + H2O = N-carbamoyl-L-aspartate + H(+)
- PyrD, Dihydroorotate dehydrogenase (COG0167; EC 1.3.5.2): FHG64_RS03395 (WP_139065087.1, 375 aa), FHG64_RS14030 (WP_139066993.1, 343 aa)
  (S)-dihydroorotate + a quinone = orotate + a quinol
- PyrE, Orotate phosphoribosyltransferase (COG0461; EC 2.4.2.10): FHG64_RS13905 (WP_139066970.1, 213 aa)
  orotidine 5'-phosphate + diphosphate = orotate + 5-phospho-alpha-D-ribose 1-diphosphate
- PyrF, Orotidine-5'-phosphate decarboxylase (COG0284; EC 4.1.1.23): FHG64_RS04970 (WP_139065385.1, 272 aa)
  orotidine 5'-phosphate + H(+) = UMP + CO2
- Adk, Adenylate kinase (COG0563; EC 2.7.4.3): FHG64_RS19570 (WP_139065782.1, 192 aa)
  AMP + ATP = 2 ADP
- PyrH, Uridylate kinase (COG0528; EC 2.7.4.22): FHG64_RS11200 (WP_139066484.1, 235 aa)
  UMP + ATP = UDP + ADP
- Ndk, Nucleoside diphosphate kinase (COG0105; EC 2.7.4.6): FHG64_RS17075 (WP_139067523.1, 139 aa)
  (1) a ribonucleoside 5'-diphosphate + ATP = a ribonucleoside 5'-triphosphate + ADP. (2) a 2'-deoxyribonucleoside 5'-diphosphate + ATP = a 2'-deoxyribonucleoside 5'-triphosphate + ADP
- PyrG, CTP synthase (UTP-ammonia lyase) (COG0504; EC 6.3.4.2): FHG64_RS16615 (WP_139067444.1, 547 aa)
  UTP + L-glutamine + ATP + H2O = CTP + L-glutamate + ADP + phosphate + 2 H(+)
Not found in this genome: PyrC (COG0418)

Pathway or system: Pyrimidine biosynthesis.
